# Histidine metabolism - Allocoprococcus comes
KEGG pathway ccom00340
Organism: Allocoprococcus comes (Prokaryotes > Bacteria > Clostridia > Allocoprococcus)
Derived from the reference map by orthology, which does not show that the pathway is active here.
Class: Metabolism > Amino acid metabolism

## Histidine biosynthesis, PRPP => histidine (module M00026, complete in this genome)
1) 5-Phospho-alpha-D-ribose 1-diphosphate <=> 1-(5-Phospho-D-ribosyl)-ATP. 1-(5-Phospho-D-ribosyl)-ATP + Diphosphate <=> ATP + 5-Phospho-alpha-D-ribose 1-diphosphate (R01071, EC 2.4.2.17). Catalysed by ATP phosphoribosyltransferase: I6K69_01480; ATP phosphoribosyltransferase regulatory subunit: hisZ (I6K69_01475).
2) 1-(5-Phospho-D-ribosyl)-ATP => Phosphoribosyl-AMP. 1-(5-Phospho-D-ribosyl)-ATP + H2O <=> Phosphoribosyl-AMP + Diphosphate (R04035, EC 3.6.1.31). Catalysed by phosphoribosyl-AMP cyclohydrolase / phosphoribosyl-ATP pyrophosphohydrolase: I6K69_01495.
3) Phosphoribosyl-AMP => 5-(5-Phospho-D-ribosylaminoformimino)-1-(5-phosphoribosyl)-imidazole-4-carboxamide. Phosphoribosyl-AMP + H2O <=> 5-(5-Phospho-D-ribosylaminoformimino)-1-(5-phosphoribosyl)-imidazole-4-carboxamide (R04037, EC 3.5.4.19). Catalysed by phosphoribosyl-AMP cyclohydrolase / phosphoribosyl-ATP pyrophosphohydrolase: I6K69_01495.
4) 5-(5-Phospho-D-ribosylaminoformimino)-1-(5-phosphoribosyl)-imidazole-4-carboxamide <=> N-(5'-Phospho-D-1'-ribulosylformimino)-5-amino-1-(5''-phospho-D-ribosyl)-4-imidazolecarboxamide (R04640, EC 5.3.1.16). Catalysed by phosphoribosylformimino-5-aminoimidazole carboxamide ribotide isomerase: hisA (I6K69_04840).
5) N-(5'-Phospho-D-1'-ribulosylformimino)-5-amino-1-(5''-phospho-D-ribosyl)-4-imidazolecarboxamide => D-erythro-1-(Imidazol-4-yl)glycerol 3-phosphate. N-(5'-Phospho-D-1'-ribulosylformimino)-5-amino-1-(5''-phospho-D-ribosyl)-4-imidazolecarboxamide + L-Glutamine <=> D-erythro-1-(Imidazol-4-yl)glycerol 3-phosphate + 1-(5'-Phosphoribosyl)-5-amino-4-imidazolecarboxamide + L-Glutamate (R04558, EC 4.3.2.10). Catalysed by imidazole glycerol-phosphate synthase subunit HisF: hisF (I6K69_13365); imidazole glycerol-phosphate synthase subunit HisH: hisH (I6K69_13360).
6) D-erythro-1-(Imidazol-4-yl)glycerol 3-phosphate => 3-(Imidazol-4-yl)-2-oxopropyl phosphate. D-erythro-1-(Imidazol-4-yl)glycerol 3-phosphate <=> 3-(Imidazol-4-yl)-2-oxopropyl phosphate + H2O (R03457, EC 4.2.1.19). Catalysed by imidazoleglycerol-phosphate dehydratase: hisB (I6K69_01490).
7) 3-(Imidazol-4-yl)-2-oxopropyl phosphate <=> L-Histidinol phosphate. L-Histidinol phosphate + 2-Oxoglutarate <=> 3-(Imidazol-4-yl)-2-oxopropyl phosphate + L-Glutamate (R03243, EC 2.6.1.9). Catalysed by histidinol-phosphate aminotransferase: I6K69_04555, I6K69_15620.
8) L-Histidinol phosphate => L-Histidinol. L-Histidinol phosphate + H2O <=> L-Histidinol + Orthophosphate (R03013, EC 3.1.3.15). Catalysed by histidinol-phosphatase (PHP family): I6K69_00505.
9) L-Histidinol => L-Histidinal. L-Histidinol + NAD+ <=> L-Histidinal + NADH + H+ (R03012, EC 1.1.1.23). Catalysed by histidinol dehydrogenase: hisD (I6K69_01485).
10) L-Histidinal => L-Histidine. L-Histidinal + H2O + NAD+ <=> L-Histidine + NADH + H+ (R01163, EC 1.1.1.23). Catalysed by histidinol dehydrogenase: hisD.

## Further reactions
* Imidazole-4-acetaldehyde => Imidazole-4-acetate. Imidazole-4-acetaldehyde + NAD+ + H2O <=> Imidazole-4-acetate + NADH + H+ (R04065, EC 1.2.1.3). Catalysed by aldehyde dehydrogenase (NAD+): I6K69_03355.

## Modules complete in this genome
* Histidine biosynthesis, PRPP => histidine (M00026)
